Organism: Tarenaya hassleriana
Source: MapMan bin assignment (PLAZA 5.0)

Component (1):
THA.LOC104814608

Endonuclease component (1):
THA.LOC104800252

MapMan bin: Cell cycle organisation > mitosis and meiosis > meiotic recombination > meiotic crossover > class I interference-sensitive crossover pathway > SHOC1-PTD heterodimer
Identifier: 13.3.5.5.1.4
Parent bin: Cell cycle organisation > mitosis and meiosis > meiotic recombination > meiotic crossover > class I interference-sensitive crossover pathway
Child terms with annotated genes: Cell cycle organisation > mitosis and meiosis > meiotic recombination > meiotic crossover > class I interference-sensitive crossover pathway > SHOC1-PTD heterodimer > component PTD (1); Cell cycle organisation > mitosis and meiosis > meiotic recombination > meiotic crossover > class I interference-sensitive crossover pathway > SHOC1-PTD heterodimer > endonuclease component SHOC1/ZIP2 (1)
